CMP-3-deoxy-D-manno-octulosonate biosynthesis in Terriglobus saanensis SP1PR4

Class: Nucleotide-sugar biosynthesis. Proteins placed by automatic annotation (unreviewed entries).

Sub-pathway: CMP-3-deoxy-D-manno-octulosonate from 3-deoxy-D-manno-octulosonate and CTP
Step 1 of 1: 3-deoxy-manno-octulosonate cytidylyltransferase (EC 2.7.7.38). Genes: kdsB (AciPR4_0703, E8V5K2)
  3-deoxy-alpha-D-manno-oct-2-ulosonate + CTP = CMP-3-deoxy-beta-D-manno-octulosonate + diphosphate [RHEA:23448]
